Path2Models BMID000000141993: Reactions with no subsystem (part 6 of 10)
Organism: Rhodococcus opacus (strain B4)
990 reactions and 1273 genes.

565. MNXR64086_i, EC 1.1.1.100
   H(+) + a cis-delta17-3-oxo-C36:1-[acp] + NADPH <=> a cis-delta17-3-hydroxyC36:1-[acp] + NADP(+)  (intracellular)

566. 5-dehydro-D-gluconate:NADP+ 2-oxidoreductase (MNXR10005_i), EC 1.1.1.-, 1.1.1.215
   H(+) + NADPH + 2,5-didehydro-D-gluconate <=> NADP(+) + 5-dehydro-D-gluconate  (intracellular)
   Genes: MetaCyc_GH0Q_2866_MONOMER

567. D-Gluconate:NADP+ 5-oxidoreductase (MNXR7181_i), EC 1.1.1.69
   H(+) + NADPH + 5-dehydro-D-gluconate <=> D-gluconate + NADP(+)  (intracellular)
   Genes: MetaCyc_GH0Q_109_MONOMER or MetaCyc_GH0Q_2867_MONOMER or MetaCyc_GH0Q_4100_MONOMER

568. MNXR20969_i, EC 1.1.1.100
   H(+) + a 3-oxo-cis-Δ9-hexadecenoyl-[acp] + NADPH <=> a 3R-hydroxy cis Δ9-hexadecenoyl-[acp] + NADP(+)  (intracellular)

569. MNXR20970_i, EC 4.2.1.59
   a 3R-hydroxy cis Δ9-hexadecenoyl-[acp] <=> a trans-Δ3-cis-Δ9-hexadecenoyl-[acp] + H2O  (intracellular)

570. MNXR20971_i, EC 1.3.1.10
   H(+) + a trans-Δ3-cis-Δ9-hexadecenoyl-[acp] + NADPH <=> NADP(+) + a palmitoleoyl-[acp]  (intracellular)

571. MNXR36778_i, EC 2.3.1.179
   a 3-oxo-cis-vaccenoyl-[acp] + CO(2) + holo-[acyl-carrier protein] <=> a palmitoleoyl-[acp] + a malonyl-[acp]  (intracellular)
   Genes: MetaCyc_GH0Q_931_MONOMER or MetaCyc_GH0Q_1252_MONOMER

572. MNXR37888_i, EC 3.1.2.14
   H2O + a palmitoleoyl-[acp] <=> H(+) + holo-[acyl-carrier protein] + palmitoleate  (intracellular)

573. MNXR64076_i, EC 2.3.1.179
   a cis,cis-delta15,27-C46:2-[acp] + a malonyl-[acp] <=> a cis,cis-delta17,29-3-oxo-C48:2-[acp] + CO(2) + holo-[acyl-carrier protein]  (intracellular)
   Genes: MetaCyc_GH0Q_931_MONOMER or MetaCyc_GH0Q_1252_MONOMER

574. MNXR64079_i, EC 1.1.1.100
   H(+) + a cis,cis-delta17,29-3-oxo-C48:2-[acp] + NADPH <=> a cis,cis-delta17,29-3-hydroxyC48:2-[acp] + NADP(+)  (intracellular)
   Genes: MetaCyc_GH0Q_1341_MONOMER or MetaCyc_GH0Q_1816_MONOMER or MetaCyc_GH0Q_2082_MONOMER or MetaCyc_GH0Q_2392_MONOMER or MetaCyc_GH0Q_2751_MONOMER or MetaCyc_GH0Q_4434_MONOMER or MetaCyc_GH0Q_4620_MONOMER or MetaCyc_GH0Q_4697_MONOMER or MetaCyc_GH0Q_5292_MONOMER or MetaCyc_GH0Q_7057_MONOMER

575. MNXR62742_i, EC 1.1.1.100
   H(+) + NADPH + a 3-oxo-docosapentaenoyl [acp] <=> NADP(+) + 3R-hydroxy-docosapentaenoyl [acp]  (intracellular)

576. MNXR64056_i, EC 1.1.1.100
   H(+) + a cis,cis-delta7,25-3-oxo-C44:2-[acp] + NADPH <=> a cis,cis-delta7,25-3-hydroxyC44:2-[acp] + NADP(+)  (intracellular)
   Genes: MetaCyc_GH0Q_1341_MONOMER or MetaCyc_GH0Q_1816_MONOMER or MetaCyc_GH0Q_2082_MONOMER or MetaCyc_GH0Q_2392_MONOMER or MetaCyc_GH0Q_2751_MONOMER or MetaCyc_GH0Q_4434_MONOMER or MetaCyc_GH0Q_4620_MONOMER or MetaCyc_GH0Q_4697_MONOMER or MetaCyc_GH0Q_5292_MONOMER or MetaCyc_GH0Q_7057_MONOMER

577. MNXR64080_i, EC 1.1.1.100
   H(+) + a cis-delta5-3-oxo-C24:1-[acp] + NADPH <=> a cis-delta5-3-hydroxyC24:1-[acp] + NADP(+)  (intracellular)

578. MNXR21510_i, EC 1.1.1.100
   H(+) + a 3-oxo-pimelyl-[acp] methyl ester + NADPH <=> a 3R-hydroxypimelyl-[acp] methyl ester + NADP(+)  (intracellular)

579. MNXR21511_i, EC 4.2.1.59
   a 3R-hydroxypimelyl-[acp] methyl ester <=> an enoylpimelyl-[acp] methyl ester + H2O  (intracellular)

580. MNXR64040_i, EC 1.1.1.100
   H(+) + a cis,cis-delta7,19-3-oxo-C38:2-[acp] + NADPH <=> a cis,cis-delta7,19-3-hydroxyC38:2-[acp] + NADP(+)  (intracellular)
   Genes: MetaCyc_GH0Q_1341_MONOMER or MetaCyc_GH0Q_1816_MONOMER or MetaCyc_GH0Q_2082_MONOMER or MetaCyc_GH0Q_2392_MONOMER or MetaCyc_GH0Q_2751_MONOMER or MetaCyc_GH0Q_4434_MONOMER or MetaCyc_GH0Q_4620_MONOMER or MetaCyc_GH0Q_4697_MONOMER or MetaCyc_GH0Q_5292_MONOMER or MetaCyc_GH0Q_7057_MONOMER

581. MNXR64074_i, EC 1.1.1.100
   H(+) + a cis,cis-delta21,39-3-oxo-C58:2-[acp] + NADPH <=> a cis,cis-delta21,39-3-hydroxyC58:2-[acp] + NADP(+)  (intracellular)
   Genes: MetaCyc_GH0Q_1341_MONOMER or MetaCyc_GH0Q_1816_MONOMER or MetaCyc_GH0Q_2082_MONOMER or MetaCyc_GH0Q_2392_MONOMER or MetaCyc_GH0Q_2751_MONOMER or MetaCyc_GH0Q_4434_MONOMER or MetaCyc_GH0Q_4620_MONOMER or MetaCyc_GH0Q_4697_MONOMER or MetaCyc_GH0Q_5292_MONOMER or MetaCyc_GH0Q_7057_MONOMER

582. MNXR64085_i, EC 1.1.1.100
   H(+) + a cis,cis-delta11,29-3-oxo-C48:2-[acp] + NADPH <=> a cis,cis-delta11,29-3-hydroxy C48:2-[acp] + NADP(+)  (intracellular)
   Genes: MetaCyc_GH0Q_1341_MONOMER or MetaCyc_GH0Q_1816_MONOMER or MetaCyc_GH0Q_2082_MONOMER or MetaCyc_GH0Q_2392_MONOMER or MetaCyc_GH0Q_2751_MONOMER or MetaCyc_GH0Q_4434_MONOMER or MetaCyc_GH0Q_4620_MONOMER or MetaCyc_GH0Q_4697_MONOMER or MetaCyc_GH0Q_5292_MONOMER or MetaCyc_GH0Q_7057_MONOMER

583. MNXR20965_i, EC 1.1.1.100
   H(+) + a 3-oxo-cis-Δ7-tetradecenoyl-[acp] + NADPH <=> a 3R-hydroxy cis Δ7-tetradecenoyl-[acp] + NADP(+)  (intracellular)
   Genes: MetaCyc_GH0Q_1341_MONOMER or MetaCyc_GH0Q_1816_MONOMER or MetaCyc_GH0Q_2082_MONOMER or MetaCyc_GH0Q_2392_MONOMER or MetaCyc_GH0Q_2751_MONOMER or MetaCyc_GH0Q_4434_MONOMER or MetaCyc_GH0Q_4620_MONOMER or MetaCyc_GH0Q_4697_MONOMER or MetaCyc_GH0Q_5292_MONOMER or MetaCyc_GH0Q_7057_MONOMER

584. MNXR20966_i, EC 4.2.1.59
   a 3R-hydroxy cis Δ7-tetradecenoyl-[acp] <=> a trans-Δ3-cis-Δ7-tetradecenoyl-[acp] + H2O  (intracellular)

585. MNXR20967_i, EC 1.3.1.10
   H(+) + a trans-Δ3-cis-Δ7-tetradecenoyl-[acp] + NADPH <=> a cis-Δ7-tetradecenoyl-[acp] + NADP(+)  (intracellular)

586. MNXR37316_i, EC 2.3.1.41
   a 3-oxo-cis-Δ9-hexadecenoyl-[acp] + CO(2) + holo-[acyl-carrier protein] <=> a cis-Δ7-tetradecenoyl-[acp] + a malonyl-[acp]  (intracellular)

587. MNXR64048_i, EC 2.3.1.179
   a cis,cis-delta5,23-C42:2-[acp] + a malonyl-[acp] <=> a cis,cis-delta7,25-3-oxo-C44:2-[acp] + CO(2) + holo-[acyl-carrier protein]  (intracellular)
   Genes: MetaCyc_GH0Q_931_MONOMER or MetaCyc_GH0Q_1252_MONOMER

588. MNXR64088_i, EC 2.3.1.179
   a cis,cis-delta5,17-C36:2-[acp] + a malonyl-[acp] <=> a cis,cis-delta7,19-3-oxo-C38:2-[acp] + CO(2) + holo-[acyl-carrier protein]  (intracellular)
   Genes: MetaCyc_GH0Q_931_MONOMER or MetaCyc_GH0Q_1252_MONOMER

589. MNXR64071_i, EC 2.3.1.179
   a malonyl-[acp] + a cis,cis-delta19-37-C56:2-[acp] <=> a cis,cis-delta21,39-3-oxo-C58:2-[acp] + CO(2) + holo-[acyl-carrier protein]  (intracellular)
   Genes: MetaCyc_GH0Q_931_MONOMER or MetaCyc_GH0Q_1252_MONOMER

590. MNXR64082_i, EC 2.3.1.179
   a cis,cis-delta11,29-3-oxo-C48:2-[acp] + CO(2) + holo-[acyl-carrier protein] <=> a cis,cis-delta9,27-C46:2-[acp] + a malonyl-[acp]  (intracellular)
   Genes: MetaCyc_GH0Q_931_MONOMER or MetaCyc_GH0Q_1252_MONOMER

591. MNXR64069_i, EC 2.3.1.179
   a cis,cis-delta7,25-C44:2-[acp] + a malonyl-[acp] <=> a cis,cis-delta9,27-3-oxo-C46:2-[acp] + CO(2) + holo-[acyl-carrier protein]  (intracellular)
   Genes: MetaCyc_GH0Q_931_MONOMER or MetaCyc_GH0Q_1252_MONOMER

592. MNXR47463_i, EC 2.3.1.41
   CO(2) + an acetoacetyl-[acp] + holo-[acyl-carrier protein] <=> acetyl-[acyl-carrier protein] + a malonyl-[acp]  (intracellular)
   Genes: MetaCyc_GH0Q_1149_MONOMER

593. MNXR62017_i, EC 2.3.1.39
   H(+) + holo-[acyl-carrier protein] + malonyl-CoA <=> CoA + a malonyl-[acp]  (intracellular)
   Genes: MetaCyc_GH0Q_929_MONOMER or MetaCyc_GH0Q_1149_MONOMER

594. MNXR64084_i, EC 2.3.1.41
   a cis-delta15-C34:1-[acp] + a malonyl-[acp] <=> a cis-delta17-3-oxo-C36:1-[acp] + CO(2) + holo-[acyl-carrier protein]  (intracellular)
   Genes: MetaCyc_GH0Q_986_MONOMER

595. MNXR37315_i, EC 2.3.1.41
   a 3-oxo-cis-Δ7-tetradecenoyl-[acp] + CO(2) + holo-[acyl-carrier protein] <=> a cis-Δ5-dodecenoyl-[acp] + a malonyl-[acp]  (intracellular)
   Genes: MetaCyc_GH0Q_986_MONOMER

596. MNXR24132_i, EC 1.3.1.10
   H(+) + a trans-Δ3-cis-Δ5-dodecenoyl-[acp] + NADPH <=> a cis-Δ5-dodecenoyl-[acp] + NADP(+)  (intracellular)

597. MNXR23892_i, EC 1.1.1.100
   H(+) + a 3-oxo-cis-vaccenoyl-[acp] + NADPH <=> a (R)-3-hydroxy-cis-vaccenoyl-[acp] + NADP(+)  (intracellular)

598. MNXR23893_i, EC 4.2.1.59
   a (R)-3-hydroxy-cis-vaccenoyl-[acp] <=> a cis-vaccen-2-enoyl-[acp] + H2O  (intracellular)

599. MNXR23894_i
   H(+) + a cis-vaccen-2-enoyl-[acp] + NADPH <=> a cis-vaccenoyl-[acp] + NADP(+)  (intracellular)

600. MNXR37890_i, EC 3.1.2.14
   H(+) + cis-vaccenate + holo-[acyl-carrier protein] <=> a cis-vaccenoyl-[acp] + H2O  (intracellular)

601. MNXR64012_i, EC 1.1.1.100
   H(+) + a cis-delta19-3-oxo-C38:1-[acp] + NADPH <=> a cis-delta19-3-hydroxyC38:1-[acp] + NADP(+)  (intracellular)

602. MNXR64043_i, EC 1.1.1.100
   H(+) + a cis-delta21-3-oxo-C40:1-[acp] + NADPH <=> a cis-delta21-3-hydroxyC40:1-[acp] + NADP(+)  (intracellular)

603. MNXR64021_i, EC 1.1.1.100
   H(+) + a cis-delta11-3-oxo-C30:1-[acp] + NADPH <=> a cis-delta11-3-hydroxyC30:1-[acp] + NADP(+)  (intracellular)

604. MNXR64035_i, EC 1.1.1.100
   H(+) + a cis-delta9-3-oxo-C28:1-[acp] + NADPH <=> a cis-delta9-3-hydroxyC28:1-[acp] + NADP(+)  (intracellular)

605. NADPH2:quinone oxidoreductase (MNXR35716_i), EC 1.6.5.5
   a quinone + NADPH <=> NADP(+) + semiquinone  (intracellular)
   Genes: MetaCyc_GH0Q_2346_MONOMER or MetaCyc_GH0Q_3664_MONOMER or MetaCyc_GH0Q_4650_MONOMER or MetaCyc_GH0Q_7025_MONOMER

606. RXN-14014
   (4S)-4-hydroxy-2,3,4,5-tetrahydro-(2S)-dipicolinate + NADPH + H(+) <=> (S)-2,3,4,5-tetrahydrodipicolinate(2-) + NADP(+) + H2O  (intracellular)
   Genes: MetaCyc_GH0Q_6776_MONOMER

607. MNXR63284_i, EC 1.1.1.36
   H(+) + NADPH + acetoacetyl-CoA <=> (R)-3-hydroxybutanoyl-CoA(4-) + NADP(+)  (intracellular)
   Genes: MetaCyc_GH0Q_5227_MONOMER

608. RXN-14050
   1-pyrroline-3-hydroxy-5-carboxylate + NADP(+) + 2 H2O <=> NADPH + H(+) + 4-hydroxy-L-glutamate: C5H8NO5  (intracellular)
   Genes: MetaCyc_GH0Q_2976_MONOMER or MetaCyc_GH0Q_6059_MONOMER

609. MNXR62701_i
   H(+) + NADPH + selenodiglutathione(2-) <=> H(+) + NADP(+) + glutathione + glutathioselenol(1-)  (intracellular)

610. MNXR24790_i
   elemental sulfur + glutathione <=> S-sulfanylglutathionate(1-)  (intracellular)

611. MNXR24786_i
   6 H(+) + 4 Fe(2+) + glutathione + HSO(3)(-) <=> H(+) + 4 Fe(3+) + 3 H2O + S-sulfanylglutathionate(1-)  (intracellular)

612. S-sulfanylglutathione:oxygen oxidoreductase (MNXR9325_i), EC 1.13.11.18
   H2O + S-sulfanylglutathionate(1-) + dioxygen <=> H(+) + glutathione + HSO(3)(-)  (intracellular)

613. MNXR23659_i, EC 2.3.2.2
   hypoglycin A + glutathione <=> hypoglycin B + L-cysteinylglycine  (intracellular)
   Genes: MetaCyc_GH0Q_4193_MONOMER or MetaCyc_GH0Q_4320_MONOMER

614. MNXR62674_i, EC 1.8.4.9
   3 H(+) + selenous acid + AMP + glutathione disulfide(2-) <=> 2 H(+) + adenosine 5'-phosphoselenate + 2 glutathione  (intracellular)

615. MNXR23192_i
   H(+) + HSO(3)(-) <=> HSO(3)(-)  (intracellular)

616. AMP,sulfite:thioredoxin-disulfide oxidoreductase(adenosine-5'-phosphosulfate-forming) (MNXR748_i), EC 1.8.4.10
   H(+) + AMP + thioredoxin disulfide + HSO(3)(-) <=> thioredoxin + adenosine 5'-phosphosulfate  (intracellular)
   Genes: MetaCyc_GH0Q_981_MONOMER

617. 2'-Deoxyribonucleoside diphosphate:oxidized-thioredoxin 2'-oxidoreductase (MNXR7457_i), EC 1.17.4.1
   thioredoxin + ribonucleoside diphosphate <=> thioredoxin disulfide + H2O + 2'-deoxyribonucleoside diphosphate  (intracellular)
   Genes: MetaCyc_GH0Q_7714_MONOMER or MetaCyc_GH0Q_6322_MONOMER or MetaCyc_GH0Q_6542_MONOMER or MetaCyc_GH0Q_6543_MONOMER

618. MNXR64198_i
   thioredoxin <=> thioredoxin disulfide + 2 e(-)  (intracellular)

619. MNXR61474_i, EC 1.8.4.12
   thioredoxin + a protein-L-methionine-(R)-S-oxide <=> thioredoxin disulfide + H2O + L-methionine zwitterion  (intracellular)
   Genes: MetaCyc_GH0Q_6897_MONOMER

620. MNXR63596_i, EC 1.8.4.11
   thioredoxin + a protein-L-methionine-(S)-S-oxide <=> thioredoxin disulfide + H2O + L-methionine zwitterion  (intracellular)
   Genes: MetaCyc_GH0Q_3920_MONOMER

621. MNXR21811_i, EC 1.8.99.1
   3 H2O + [DsrC] persulfide <=> HSO(3)(-) + a DsrC protein with an intramolecular disulfide bond  (intracellular)

622. MNXR21792_i
   a DsrC protein with an intramolecular disulfide bond <=> a DsrC sulfur carrier protein  (intracellular)

623. MNXR21810_i
   a DsrEFH complex + [DsrC] persulfide <=> [DsrEFH complex] persulfide + a DsrC sulfur carrier protein  (intracellular)

624. MNXR37480_i
   a DsrEFH complex + a perthiol <=> [DsrEFH complex] persulfide + holo-[acyl-carrier protein]  (intracellular)

625. MNXR64009_i, EC 2.3.1.41
   a cis-delta17-C36:1-[acp] + a malonyl-[acp] <=> a cis-delta19-3-oxo-C38:1-[acp] + CO(2) + holo-[acyl-carrier protein]  (intracellular)
   Genes: MetaCyc_GH0Q_986_MONOMER

626. MNXR64020_i, EC 2.3.1.41
   a cis-delta11-3-oxo-C30:1-[acp] + CO(2) + holo-[acyl-carrier protein] <=> a cis-delta9-C28:1-[acp] + a malonyl-[acp]  (intracellular)
   Genes: MetaCyc_GH0Q_986_MONOMER

627. MNXR64045_i, EC 2.3.1.41
   a cis-delta5-C24:1-[acp] + a malonyl-[acp] <=> a cis-delta7-3-oxo-C26:1-[acp] + CO(2) + holo-[acyl-carrier protein]  (intracellular)
   Genes: MetaCyc_GH0Q_986_MONOMER

628. MNXR64034_i, EC 2.3.1.41
   a cis-delta11-C30:1-[acp] + a malonyl-[acp] <=> a cis-delta13-3-oxo-C32:1-[acp] + CO(2) + holo-[acyl-carrier protein]  (intracellular)
   Genes: MetaCyc_GH0Q_986_MONOMER

629. MNXR64047_i, EC 2.3.1.41
   a cis-delta13-C32:1-[acp] + a malonyl-[acp] <=> a cis-delta15-3-oxo-C34:1-[acp] + CO(2) + holo-[acyl-carrier protein]  (intracellular)
   Genes: MetaCyc_GH0Q_986_MONOMER

630. MNXR64038_i, EC 2.3.1.41
   a cis-docos-3-enoyl-[acp] + a malonyl-[acp] <=> a cis-delta5-3-oxo-C24:1-[acp] + CO(2) + holo-[acyl-carrier protein]  (intracellular)
   Genes: MetaCyc_GH0Q_986_MONOMER

631. MNXR37887_i, EC 3.1.2.14
   H2O + a palmitoyl-[acp] <=> H(+) + palmitate + holo-[acyl-carrier protein]  (intracellular)

632. MNXR63775_i, EC 3.1.2.14
   H2O + a stearoyl-[acp] <=> H(+) + stearate + holo-[acyl-carrier protein]  (intracellular)

633. MNXR37882_i, EC 2.3.1.41
   CO(2) + a 3-oxo-decanoyl-[acp] + holo-[acyl-carrier protein] <=> an octanoyl-[acp] + a malonyl-[acp]  (intracellular)

634. MNXR23950_i, EC 1.3.1.9
   H(+) + NADH(2-) + a trans oct-2-enoyl-[acp] <=> an octanoyl-[acp] + NAD(+)  (intracellular)

635. MNXR62757_i, EC 2.3.1.181
   holo-[acyl-carrier protein] + a [glycine-cleavage complex H protein] N6-octanoyl-L-lysine <=> an octanoyl-[acp] + glycine cleavage system lipoyl carrier  (intracellular)
   Genes: MetaCyc_GH0Q_885_MONOMER

636. MNXR62752_i, EC 2.3.1.200
   a [lipoyl-carrier protein] N6-lipoyl-L-lysine + glycine cleavage system lipoyl carrier <=> a [glycine-cleavage complex H protein] N6-lipoyl-L-lysine + lipoylprotein  (intracellular)

637. MNXR62758_i, EC 2.7.7.63
   AMP + a [glycine-cleavage complex H protein] N6-lipoyl-L-lysine <=> an apo glycine-cleavage complex H protein + lipoyl-AMP(1-)  (intracellular)
   Genes: MetaCyc_GH0Q_7274_MONOMER or MetaCyc_GH0Q_7275_MONOMER or MetaCyc_GH0Q_7276_MONOMER

638. MNXR63595_i, EC 2.7.7.63
   AMP + a [lipoyl-carrier protein] N6-lipoyl-L-lysine <=> lipoyl-AMP(1-) + lipoylprotein  (intracellular)
   Genes: MetaCyc_GH0Q_7274_MONOMER or MetaCyc_GH0Q_7275_MONOMER or MetaCyc_GH0Q_7276_MONOMER

639. MNXR23948_i, EC 1.3.1.9
   H(+) + NADH(2-) + a crotonyl-[acp] <=> a butyryl-[acp] + NAD(+)  (intracellular)
   Genes: MetaCyc_GH0Q_7058_MONOMER

640. MNXR37880_i, EC 2.3.1.41
   CO(2) + a 3-oxo-hexanoyl-[acp] + holo-[acyl-carrier protein] <=> a butyryl-[acp] + a malonyl-[acp]  (intracellular)

641. MNXR24531_i, EC 2.3.1.41
   CoA + CO(2) + a 3-oxo-behenoyl-[acp] <=> icosanoyl-CoA(4-) + a malonyl-[acp]  (intracellular)
   Genes: MetaCyc_GH0Q_986_MONOMER

642. MNXR61508_i, EC 2.3.1.41
   CO(2) + a 3-oxoacyl-[acp] + holo-[acyl-carrier protein] <=> a malonyl-[acp] + acyl-[acyl-carrier protein]  (intracellular)
   Genes: MetaCyc_GH0Q_986_MONOMER

643. MNXR37883_i, EC 2.3.1.41
   CO(2) + a 3-oxo-dodecanoyl-[acp] + holo-[acyl-carrier protein] <=> a decanoyl-[acp] + a malonyl-[acp]  (intracellular)

644. MNXR23951_i, EC 1.3.1.9
   H(+) + NADH(2-) + a trans-Δ2-decenoyl-[acp] <=> a decanoyl-[acp] + NAD(+)  (intracellular)

645. MNXR23954_i, EC 1.3.1.9
   H(+) + NADH(2-) + a trans hexadecenoyl-[acp] <=> a palmitoyl-[acp] + NAD(+)  (intracellular)

646. MNXR63788_i, EC 2.3.1.41
   H(+) + a palmitoyl-[acp] + malonyl-CoA <=> a 3-oxo-stearoyl-[acp] + CoA + CO(2)  (intracellular)
   Genes: MetaCyc_GH0Q_986_MONOMER

647. RXN3O-1803
   a palmitoyl-[acp] + a malonyl-[acp] <=> a 3-oxo-stearoyl-[acp] + CO(2) + holo-[acyl-carrier protein]  (intracellular)

648. MNXR37931_i
   a cis-Δ3-decenoyl-[acp] + a malonyl-[acp] <=> a 3-oxo-cis-Δ5-dodecenoyl-[acp] + CO(2) + holo-[acyl-carrier protein]  (intracellular)

649. MNXR64018_i, EC 2.3.1.41
   a cis-delta19-C38:1-[acp] + a malonyl-[acp] <=> a cis-delta21-3-oxo-C40:1-[acp] + CO(2) + holo-[acyl-carrier protein]  (intracellular)

650. MNXR64033_i, EC 2.3.1.41
   a cis-delta7-C26:1-[acp] + a malonyl-[acp] <=> a cis-delta9-3-oxo-C28:1-[acp] + CO(2) + holo-[acyl-carrier protein]  (intracellular)

651. MNXR37790_i
   a 3-oxo-petroslinoyl-[acp] + CO(2) + holo-[acyl-carrier protein] <=> a Δ4-hexadecenoyl-[acp] + a malonyl-[acp]  (intracellular)

652. MNXR37479_i
   intracellular S0 + holo-[acyl-carrier protein] <=> a perthiol + intracellular S0  (intracellular)

653. MNXR24112_i, EC 1.2.4.1
   H(+) + pyruvate + a [pyruvate dehydrogenase E2 protein] N6-lipoyl-L-lysine <=> CO(2) + a [pyruvate dehydrogenase E2 protein] N6-S-acetyldihydrolipoyl-L-lysine  (intracellular)
   Genes: MetaCyc_GH0Q_799_MONOMER or MetaCyc_GH0Q_927_MONOMER or MetaCyc_GH0Q_2318_MONOMER or MetaCyc_GH0Q_2905_MONOMER or MetaCyc_GH0Q_3638_MONOMER or MetaCyc_GH0Q_7279_MONOMER

654. MNXR62612_i
   Thiamine diphosphate + a [pyruvate dehydrogenase E2 protein] N6-S-acetyldihydrolipoyl-L-lysine <=> a [pyruvate dehydrogenase E2 protein] N6-lipoyl-L-lysine + 2-Hydroxyethyl-ThPP  (intracellular)
   Genes: MetaCyc_GH0Q_799_MONOMER or MetaCyc_GH0Q_927_MONOMER or MetaCyc_GH0Q_2318_MONOMER or MetaCyc_GH0Q_2905_MONOMER or MetaCyc_GH0Q_3638_MONOMER or MetaCyc_GH0Q_7279_MONOMER

655. 2-Acetolactate pyruvate-lyase (carboxylating) (MNXR56370_i), EC 2.2.1.6
   pyruvate + 2-Hydroxyethyl-ThPP <=> H(+) + 2-acetyllactate + Thiamine diphosphate  (intracellular)
   Genes: ROP_09800 or ROP_26170 or ROP_44680 or ROP_44760 or ROP_57780 or ROP_65390 or ROP_65400

656. MNXR57101_i, EC 2.7.6.2
   H(+) + AMP + Thiamine diphosphate <=> ATP + thiamine(1+)  (intracellular)

657. MNXR5047_i, EC 3.1.3.2
   H2O + thiamine(1+) monophosphate(2-) <=> thiamine(1+) + phosphate  (intracellular)
   Genes: MetaCyc_GH0Q_4522_MONOMER or MetaCyc_GH0Q_4801_MONOMER

658. MNXR64061_i, EC 6.4.1.3
   H(+) + 2-carboxyl-cerotoyl-CoA <=> hexacosanoyl-CoA + CO(2)  (intracellular)
   Genes: MetaCyc_GH0Q_932_MONOMER or MetaCyc_GH0Q_3147_MONOMER or MetaCyc_GH0Q_3589_MONOMER or MetaCyc_GH0Q_6402_MONOMER

659. (S)-3-methyl-2-oxopentanoate:NAD+ 2-oxidoreductase (CoA-methylbutanoylating) (MNXR32040_i), EC 1.2.1.-, 1.2.1.25
   CoA + (S)-3-methyl-2-oxovalerate + NAD(+) <=> NADH(2-) + CO(2) + 2-methylbutanoyl-CoA  (intracellular)
   Genes: MetaCyc_GH0Q_2509_MONOMER

660. MNXR55224_i, EC 2.5.1.74
   H(+) + 1,4-dihydroxy-2-naphthoate + all-trans-Octaprenyl diphosphate <=> diphosphate(3-) + CO(2) + 2-demethylmenaquinol-8  (intracellular)
   Genes: MetaCyc_GH0Q_1719_MONOMER

661. MNXR710_i, EC 2.1.1.163
   H(+) + S-adenosyl-L-homocysteine + menaquinol-8 <=> S-adenosyl-L-methionine + 2-demethylmenaquinol-8  (intracellular)
   Genes: MetaCyc_GH0Q_1691_MONOMER

662. MNXR5286_i, EC 2.1.1.107
   H(+) + 2 S-adenosyl-L-homocysteine + precorrin-2(7-) <=> 2 S-adenosyl-L-methionine + uroporphyrinogen III(8-)  (intracellular)
   Genes: MetaCyc_GH0Q_1747_MONOMER

663. S-Adenosyl-L-methionine:unsaturated-phospholipid methyltransferase (cyclizing) (MNXR19362_i), EC 2.1.1.79
   H(+) + S-adenosyl-L-homocysteine + a phospholipid cyclopropane fatty acid <=> a phospholipid olefinic fatty acid + S-adenosyl-L-methionine  (intracellular)
   Genes: MetaCyc_GH0Q_2312_MONOMER or MetaCyc_GH0Q_2313_MONOMER or MetaCyc_GH0Q_4167_MONOMER or MetaCyc_GH0Q_6954_MONOMER

664. MNXR57541_i, EC 2.1.1.221
   H(+) + S-adenosyl-L-homocysteine + N1-methylguanine9 in tRNA <=> guanine9 in tRNA + S-adenosyl-L-methionine  (intracellular)
   Genes: MetaCyc_GH0Q_6640_MONOMER

665. MNXR57540_i, EC 2.1.1.228
   H(+) + S-adenosyl-L-homocysteine + N1-methylguanine37 in tRNA <=> guanine37 in tRNA + S-adenosyl-L-methionine  (intracellular)
   Genes: MetaCyc_GH0Q_6640_MONOMER

666. MNXR61625_i
   CoA + 2-oxoglutarate + NAD(+) <=> NADH(2-) + CO(2) + succinyl-CoA  (intracellular)

667. MNXR62033_i, EC 5.4.99.2
   (R)-methylmalonyl-CoA <=> succinyl-CoA  (intracellular)
   Genes: MetaCyc_GH0Q_7073_MONOMER or MetaCyc_GH0Q_7074_MONOMER

668. MNXR64196_i, EC 2.3.1.117
   H2O + (S)-2,3,4,5-tetrahydrodipicolinate(2-) + succinyl-CoA <=> CoA + L-2-succinylamino-6-oxoheptanedioate(3-)  (intracellular)
   Genes: MetaCyc_GH0Q_6068_MONOMER

669. MNXR62144_i, EC 2.8.3.6
   succinate(2-) + 4-methyl-3-oxoadipyl-CoA <=> 4-methyl-3-oxoadipate + succinyl-CoA  (intracellular)
   Genes: MetaCyc_GH0Q_1058_MONOMER or MetaCyc_GH0Q_1059_MONOMER or MetaCyc_GH0Q_4292_MONOMER or MetaCyc_GH0Q_4293_MONOMER

670. MNXR61631_i, EC 2.8.3.6
   3-oxoadipate + succinyl-CoA <=> 3-oxoadipyl-CoA(5-) + succinate(2-)  (intracellular)
   Genes: MetaCyc_GH0Q_1058_MONOMER or MetaCyc_GH0Q_1059_MONOMER or MetaCyc_GH0Q_4292_MONOMER or MetaCyc_GH0Q_4293_MONOMER

671. MNXR61630_i, EC 2.8.3.5
   3-oxo monocarboxylic acid + succinyl-CoA <=> 3-oxo-fatty acyl-CoA(4-) + succinate(2-)  (intracellular)
   Genes: MetaCyc_GH0Q_3788_MONOMER or MetaCyc_GH0Q_3789_MONOMER

672. MNXR61995_i, EC 2.3.1.16
   CoA + 3-oxo-fatty acyl-CoA(4-) <=> acetyl-CoA(4-) + a 2,3,4-saturated fatty acyl CoA  (intracellular)
   Genes: MetaCyc_GH0Q_8002_MONOMER or MetaCyc_GH0Q_8041_MONOMER or MetaCyc_GH0Q_2032_MONOMER or MetaCyc_GH0Q_2487_MONOMER or MetaCyc_GH0Q_2489_MONOMER or MetaCyc_GH0Q_2648_MONOMER or MetaCyc_GH0Q_2993_MONOMER or MetaCyc_GH0Q_3848_MONOMER or MetaCyc_GH0Q_4621_MONOMER or MetaCyc_GH0Q_4689_MONOMER or MetaCyc_GH0Q_4882_MONOMER or MetaCyc_GH0Q_5341_MONOMER or MetaCyc_GH0Q_7232_MONOMER or MetaCyc_GH0Q_2557_MONOMER or MetaCyc_GH0Q_4164_MONOMER or MetaCyc_GH0Q_5293_MONOMER or MetaCyc_GH0Q_6888_MONOMER

673. MNXR55229_i
   3 H(+) + acetyl-CoA(4-) + 3-hydroxyadipyl-CoA <=> CoA + 2-[(1R,6S)-1,6-dihydroxycyclohexa-2,4-dien-1-yl]acetyl-coA + 2 H2O  (intracellular)
   Genes: MetaCyc_GH0Q_8051_MONOMER or MetaCyc_GH0Q_8071_MONOMER or MetaCyc_GH0Q_206_MONOMER or MetaCyc_GH0Q_1826_MONOMER or MetaCyc_GH0Q_2645_MONOMER or MetaCyc_GH0Q_2717_MONOMER or MetaCyc_GH0Q_3063_MONOMER or MetaCyc_GH0Q_3786_MONOMER or MetaCyc_GH0Q_6130_MONOMER or MetaCyc_GH0Q_6365_MONOMER or MetaCyc_GH0Q_6614_MONOMER or MetaCyc_GH0Q_7210_MONOMER

674. MNXR19372_i, EC 2.3.1.128
   CoA + a ribosomal protein-N-acetyl-L-alanine <=> acetyl-CoA(4-) + a ribosomal protein-L-alanine  (intracellular)
   Genes: MetaCyc_GH0Q_6290_MONOMER

675. MNXR63113_i, EC 2.3.1.16
   CoA + 3-oxodecanoyl-CoA <=> acetyl-CoA(4-) + octanoyl-CoA(4-)  (intracellular)
   Genes: MetaCyc_GH0Q_8002_MONOMER or MetaCyc_GH0Q_8041_MONOMER or MetaCyc_GH0Q_2032_MONOMER or MetaCyc_GH0Q_2487_MONOMER or MetaCyc_GH0Q_2489_MONOMER or MetaCyc_GH0Q_2648_MONOMER or MetaCyc_GH0Q_2993_MONOMER or MetaCyc_GH0Q_3848_MONOMER or MetaCyc_GH0Q_4621_MONOMER or MetaCyc_GH0Q_4689_MONOMER or MetaCyc_GH0Q_4882_MONOMER or MetaCyc_GH0Q_5341_MONOMER or MetaCyc_GH0Q_7232_MONOMER

676. MNXR21332_i, EC 2.3.1.16
   CoA + 4-hydroxybenzoyl-acetyl-CoA <=> acetyl-CoA(4-) + 4-hydroxybenzoyl-CoA(4-)  (intracellular)
   Genes: MetaCyc_GH0Q_8002_MONOMER or MetaCyc_GH0Q_8041_MONOMER or MetaCyc_GH0Q_2032_MONOMER or MetaCyc_GH0Q_2487_MONOMER or MetaCyc_GH0Q_2489_MONOMER or MetaCyc_GH0Q_2648_MONOMER or MetaCyc_GH0Q_2993_MONOMER or MetaCyc_GH0Q_3848_MONOMER or MetaCyc_GH0Q_4621_MONOMER or MetaCyc_GH0Q_4689_MONOMER or MetaCyc_GH0Q_4882_MONOMER or MetaCyc_GH0Q_5341_MONOMER or MetaCyc_GH0Q_7232_MONOMER or MetaCyc_GH0Q_2557_MONOMER or MetaCyc_GH0Q_4164_MONOMER or MetaCyc_GH0Q_5293_MONOMER or MetaCyc_GH0Q_6888_MONOMER

677. MNXR22325_i, EC 2.3.1.16
   CoA + 3,22-dioxochol-4-en-24-oyl-CoA <=> acetyl-CoA(4-) + 3-oxo-23,24-bisnorchol-4-en-22-oyl-CoA  (intracellular)
   Genes: MetaCyc_GH0Q_8002_MONOMER or MetaCyc_GH0Q_8041_MONOMER or MetaCyc_GH0Q_2032_MONOMER or MetaCyc_GH0Q_2487_MONOMER or MetaCyc_GH0Q_2489_MONOMER or MetaCyc_GH0Q_2648_MONOMER or MetaCyc_GH0Q_2993_MONOMER or MetaCyc_GH0Q_3848_MONOMER or MetaCyc_GH0Q_4621_MONOMER or MetaCyc_GH0Q_4689_MONOMER or MetaCyc_GH0Q_4882_MONOMER or MetaCyc_GH0Q_5341_MONOMER or MetaCyc_GH0Q_7232_MONOMER or MetaCyc_GH0Q_2557_MONOMER or MetaCyc_GH0Q_4164_MONOMER or MetaCyc_GH0Q_5293_MONOMER or MetaCyc_GH0Q_6888_MONOMER

678. MNXR63950_i, EC 2.3.1.16, 2.3.1.n11
   CoA + 3-oxo-5,6-dehydrosuberyl-CoA <=> acetyl-CoA(4-) + 2,3-dehydroadipyl-CoA  (intracellular)
   Genes: MetaCyc_GH0Q_2612_MONOMER

679. MNXR63951_i, EC 4.2.1.17
   H2O + 2,3-dehydroadipyl-CoA <=> 3-hydroxyadipyl-CoA  (intracellular)
   Genes: MetaCyc_GH0Q_8051_MONOMER or MetaCyc_GH0Q_8071_MONOMER or MetaCyc_GH0Q_206_MONOMER or MetaCyc_GH0Q_1231_MONOMER or MetaCyc_GH0Q_1826_MONOMER or MetaCyc_GH0Q_2387_MONOMER or MetaCyc_GH0Q_2485_MONOMER or MetaCyc_GH0Q_2613_MONOMER or MetaCyc_GH0Q_2645_MONOMER or MetaCyc_GH0Q_2717_MONOMER or MetaCyc_GH0Q_3063_MONOMER or MetaCyc_GH0Q_3657_MONOMER or MetaCyc_GH0Q_3786_MONOMER or MetaCyc_GH0Q_3855_MONOMER or MetaCyc_GH0Q_4201_MONOMER or MetaCyc_GH0Q_4346_MONOMER or MetaCyc_GH0Q_4484_MONOMER or MetaCyc_GH0Q_4577_MONOMER or MetaCyc_GH0Q_4649_MONOMER or MetaCyc_GH0Q_4693_MONOMER or MetaCyc_GH0Q_5225_MONOMER or MetaCyc_GH0Q_5291_MONOMER or MetaCyc_GH0Q_5925_MONOMER or MetaCyc_GH0Q_5938_MONOMER or MetaCyc_GH0Q_6130_MONOMER or MetaCyc_GH0Q_6365_MONOMER or MetaCyc_GH0Q_6614_MONOMER or MetaCyc_GH0Q_7210_MONOMER or MetaCyc_GH0Q_1261_MONOMER or MetaCyc_GH0Q_1631_MONOMER or MetaCyc_GH0Q_1639_MONOMER or MetaCyc_GH0Q_1793_MONOMER or MetaCyc_GH0Q_1814_MONOMER or MetaCyc_GH0Q_2024_MONOMER or MetaCyc_GH0Q_2027_MONOMER or MetaCyc_GH0Q_2045_MONOMER or MetaCyc_GH0Q_2389_MONOMER or MetaCyc_GH0Q_2504_MONOMER or MetaCyc_GH0Q_2515_MONOMER or MetaCyc_GH0Q_2609_MONOMER or MetaCyc_GH0Q_2611_MONOMER or MetaCyc_GH0Q_2644_MONOMER or MetaCyc_GH0Q_2844_MONOMER or MetaCyc_GH0Q_2915_MONOMER or MetaCyc_GH0Q_3099_MONOMER or MetaCyc_GH0Q_3436_MONOMER or MetaCyc_GH0Q_3453_MONOMER or MetaCyc_GH0Q_3845_MONOMER or MetaCyc_GH0Q_3847_MONOMER or MetaCyc_GH0Q_4534_MONOMER or MetaCyc_GH0Q_4611_MONOMER or MetaCyc_GH0Q_4626_MONOMER or MetaCyc_GH0Q_4629_MONOMER or MetaCyc_GH0Q_4630_MONOMER or MetaCyc_GH0Q_4788_MONOMER or MetaCyc_GH0Q_4825_MONOMER or MetaCyc_GH0Q_4880_MONOMER or MetaCyc_GH0Q_5140_MONOMER or MetaCyc_GH0Q_6217_MONOMER or MetaCyc_GH0Q_6554_MONOMER or MetaCyc_GH0Q_7156_MONOMER or MetaCyc_GH0Q_7206_MONOMER or MetaCyc_GH0Q_7230_MONOMER or MetaCyc_GH0Q_7258_MONOMER or MetaCyc_GH0Q_7264_MONOMER or MetaCyc_GH0Q_7267_MONOMER or MetaCyc_GH0Q_7995_MONOMER or MetaCyc_GH0Q_8012_MONOMER or MetaCyc_GH0Q_8037_MONOMER

680. MNXR2041_i, EC 6.2.1.2, 6.2.1.3
   diphosphate(3-) + AMP + octanoyl-CoA(4-) <=> CoA + ATP + octanoate  (intracellular)
   Genes: MetaCyc_GH0Q_7996_MONOMER or MetaCyc_GH0Q_8025_MONOMER or MetaCyc_GH0Q_8038_MONOMER or MetaCyc_GH0Q_8070_MONOMER or MetaCyc_GH0Q_7709_MONOMER or MetaCyc_GH0Q_649_MONOMER or MetaCyc_GH0Q_683_MONOMER or MetaCyc_GH0Q_1232_MONOMER or MetaCyc_GH0Q_1309_MONOMER or MetaCyc_GH0Q_1794_MONOMER or MetaCyc_GH0Q_1817_MONOMER or MetaCyc_GH0Q_2022_MONOMER or MetaCyc_GH0Q_2043_MONOMER or MetaCyc_GH0Q_2271_MONOMER or MetaCyc_GH0Q_2388_MONOMER or MetaCyc_GH0Q_2390_MONOMER or MetaCyc_GH0Q_2407_MONOMER or MetaCyc_GH0Q_2424_MONOMER or MetaCyc_GH0Q_2475_MONOMER or MetaCyc_GH0Q_2514_MONOMER or MetaCyc_GH0Q_2516_MONOMER or MetaCyc_GH0Q_2520_MONOMER or MetaCyc_GH0Q_2538_MONOMER or MetaCyc_GH0Q_3000_MONOMER or MetaCyc_GH0Q_3058_MONOMER or MetaCyc_GH0Q_3151_MONOMER or MetaCyc_GH0Q_3438_MONOMER or MetaCyc_GH0Q_3777_MONOMER or MetaCyc_GH0Q_3844_MONOMER or MetaCyc_GH0Q_3860_MONOMER or MetaCyc_GH0Q_3864_MONOMER or MetaCyc_GH0Q_3970_MONOMER or MetaCyc_GH0Q_4578_MONOMER or MetaCyc_GH0Q_4612_MONOMER or MetaCyc_GH0Q_4632_MONOMER or MetaCyc_GH0Q_4633_MONOMER or MetaCyc_GH0Q_4634_MONOMER or MetaCyc_GH0Q_4719_MONOMER or MetaCyc_GH0Q_5626_MONOMER or MetaCyc_GH0Q_5806_MONOMER or MetaCyc_GH0Q_5826_MONOMER or MetaCyc_GH0Q_5928_MONOMER or MetaCyc_GH0Q_6062_MONOMER or MetaCyc_GH0Q_6073_MONOMER or MetaCyc_GH0Q_6131_MONOMER or MetaCyc_GH0Q_6151_MONOMER or MetaCyc_GH0Q_6218_MONOMER or MetaCyc_GH0Q_6500_MONOMER or MetaCyc_GH0Q_7067_MONOMER or MetaCyc_GH0Q_7068_MONOMER or MetaCyc_GH0Q_7196_MONOMER or MetaCyc_GH0Q_7229_MONOMER or MetaCyc_GH0Q_7268_MONOMER

681. MNXR64155_i, EC 2.8.3.5
   acetoacetate + succinyl-CoA <=> succinate(2-) + acetoacetyl-CoA  (intracellular)
   Genes: MetaCyc_GH0Q_3788_MONOMER or MetaCyc_GH0Q_3789_MONOMER

682. MNXR61848_i, EC 6.2.1.16
   diphosphate(3-) + AMP + acetoacetyl-CoA <=> CoA + acetoacetate + ATP  (intracellular)
   Genes: MetaCyc_GH0Q_3321_MONOMER or MetaCyc_GH0Q_4656_MONOMER or MetaCyc_GH0Q_6203_MONOMER

683. MNXR11510_i, EC 6.3.4.6
   2 H(+) + urea-1-carboxylate + ADP + phosphate <=> urea + CO(2) + H2O + ATP  (intracellular)
   Genes: MetaCyc_GH0Q_1877_MONOMER or MetaCyc_GH0Q_6947_MONOMER

684. MNXR55115_i, EC 3.5.1.6
   H(+) + H(+) + 3-ureido-isobutyrate + H2O <=> CO(2) + NH4(+) + (R)-3-aminoisobutyric acid zwitterion  (intracellular)

685. 2-Oxoglutarate carboxy-lyase (MNXR4004_i), EC 4.1.1.71
   H(+) + 2-oxoglutarate <=> CO(2) + 4-oxobutanoate  (intracellular)
   Genes: MetaCyc_GH0Q_6117_MONOMER

686. 3-methyl-2-oxobutanoate:NAD+ oxidoreductase (CoA-mehtylpropanoylating) (MNXR3956_i), EC 1.2.1.25
   CoA + 3-methyl-2-oxobutanoate + NAD(+) <=> NADH(2-) + CO(2) + isobutyryl-CoA  (intracellular)
   Genes: MetaCyc_GH0Q_2509_MONOMER

687. MNXR62024_i, EC 1.3.8.-
   H(+) + isobutyryl-CoA + FAD <=> H(+) + FADH2 + methylacrylyl-CoA  (intracellular)
   Genes: MetaCyc_GH0Q_3437_MONOMER